Lipids in Leucobacter sp.
Subsystem of Leucobacter sp. isolate H4 (Dengtongchu/Genome-metabolic-model), a genome-scale metabolic model of Leucobacter sp.. It holds 6 reactions and 9 genes.
The model file names no subsystems; reactions are grouped by the subsystem or pathway that their identifiers have in BiGG, VMH, KEGG or MetaCyc, so a group may be only a fragment of its pathway.

1. Acyl CoA dehydrogenase  2 methylbutnoyl CoA, EC 1.3.99.2
   2 2-Methylbutanoyl-CoA + O2 => 2 Trans-2-Methylbut-2-enoyl-CoA + 2 H2O  (cytosol)
   Genes: XPP25788_1 or XPP26279_1 or XPP27793_1

2. Enoyl CoA hydratase  bacterial, EC 4.2.1.17
   2-Methylprop-2-enoyl-CoA + H2O + H+ <=> S 3 Hydroxyisobutyryl CoA C25H38N7O18P3S  (cytosol)
   Genes: XPP26854_1 or XPP26865_1

3. 3 hydroxyacyl CoA dehydrogenase  acetoacetyl CoA, EC 1.1.1.35
   Acetoacetyl-CoA + H+ + NADH <=> S 3 Hydroxybutyryl CoA + NAD+  (cytosol)
   Genes: XPP26855_1

4. 3 hydroxyacyl CoA dehydratase  3 hydroxybutanoyl CoA, EC 4.2.1.150, 4.2.1.17, 4.2.1.55
   S 3 Hydroxybutyryl CoA <=> Crotonoyl-CoA + H2O  (cytosol)
   Genes: XPP26854_1 or XPP26865_1

5. 3 hydroxyacyl CoA dehydrogenase
   3-Hydroxy-2-methylpropanoate + NAD+ => H+ + S Methylmalonate semialdehyde + NADH  (cytosol)

6. B-ketoacyl synthetase (n-C14:0), EC 2.3.1.41
   Acetyl-CoA + 17 H+ + 6 Malonyl CoA + 12 NADPH => 6 CO2 + 7 CoA + 5 H2O + 12 NADP+ + Tetradecanoate (n-C14:0)  (cytosol)
   Genes: (XPP25960_1 and XPP27380_1) or (XPP25820_1 and XPP25960_1 and XPP27380_1)

Genes: XPP25788_1, XPP26279_1, XPP27793_1, XPP26854_1, XPP26865_1, XPP26855_1, XPP25960_1, XPP27380_1, XPP25820_1